Organism: Virgibacillus necropolis. Proteins placed by automatic annotation (unreviewed entries).

Member: carnitine 3-dehydrogenase (EC 1.1.1.108). Genes: CFK40_02195 (A0A221M8E0)
  carnitine + NAD(+) = 3-dehydrocarnitine + NADH + H(+) [RHEA:19265]

Pathway: carnitine metabolism (amine and polyamine metabolism) in Virgibacillus necropolis.
